Organism: Sulfuricella denitrificans skB26. Proteins placed by automatic annotation (unreviewed entries).

Sub-pathway: UDP from UMP (UMPK route)
Step 1 of 1: UMP kinase (EC 2.7.4.22). Genes: pyrH (SCD_n01633, S6ALA0)
  UMP + ATP = UDP + ADP [RHEA:24400]

Sub-pathway: CTP from UDP
Step 2 of 2: CTP synthase (glutamine hydrolyzing) (EC 6.3.4.2). Genes: pyrG (SCD_n01612, S6ACB4)
  UTP + L-glutamine + ATP + H2O = CTP + L-glutamate + ADP + phosphate + 2 H(+) [RHEA:26426]
  L-glutamine + H2O = L-glutamate + NH4(+) [RHEA:15889]
  UTP + NH4(+) + ATP = CTP + ADP + phosphate + 2 H(+) [RHEA:16597]

Pathway: CTP biosynthesis via de novo pathway (pyrimidine metabolism) in Sulfuricella denitrificans skB26.
